Organism: Actinidia chinensis
Source: MapMan bin assignment (PLAZA 5.0)

Genes assigned to this bin (7):
Actinidia10694, Actinidia35305, Actinidia18590, Actinidia35038, Actinidia16127, Actinidia18989, Actinidia28995

MapMan bin: RNA processing > organelle machinery > RNA modification > C-to-U RNA editing > RNA editing factor (ORRM)
Identifier: 16.11.3.3.2
Parent bin: RNA processing > organelle machinery > RNA modification > C-to-U RNA editing
